EMBL GEMs Ancylobacter rudongensis CGMCC 1 1761: Folate Metabolism
Organism: Ancylobacter rudongensis CGMCC 1 1761
12 reactions and 10 genes.
The model file names no subsystems; reactions are grouped by the subsystem or pathway that their identifiers have in BiGG, VMH, KEGG or MetaCyc, so a group may be only a fragment of its pathway.

reaction | equation | compartment | EC | gene rule | PMID
GCALDD: Glycolaldehyde dehydrogenase | Glycolaldehyde + H2O + NAD+ => Glycolate + 2 H+ + NADH | cytosol | 1.2.1.21 | WP_091436855.1 or WP_091443280.1 | -
HPPK: 2-amino-4-hydroxy-6-hydroxymethyldihydropteridine diphosphokinase | ATP + 2 Amino 4 hydroxy 6 hydroxymethyl 7 8 dihydropteridine => AMP + H+ + 2 Amino 4 hydroxy 6 hydroxymethyl 7 8 dihydropteridine diphosphate | cytosol | - | WP_091440736.1 | -
FOLD3: Dihydropteroate synthase | 4-Aminobenzoate + 2 Amino 4 hydroxy 6 hydroxymethyl 7 8 dihydropteridine diphosphate => Dihydropteroate + Diphosphate | cytosol | 2.5.1.15 | WP_091440733.1 | -
MTHFD: Methylenetetrahydrofolate dehydrogenase (NADP) | 5,10-Methylenetetrahydrofolate + NADP+ <=> 5,10-Methenyltetrahydrofolate + NADPH | cytosol | 1.5.1.5 | WP_091437339.1 | -
MTHFC: Methenyltetrahydrofolate cyclohydrolase | H2O + 5,10-Methenyltetrahydrofolate <=> 10-Formyltetrahydrofolate + H+ | cytosol | 3.5.4.9 | WP_091436512.1 or WP_091437339.1 | -
FTHFD: Formyltetrahydrofolate deformylase | 10-Formyltetrahydrofolate + H2O => Formate + H+ + 5,6,7,8-Tetrahydrofolate | cytosol | 3.5.1.10 | WP_091437337.1 | -
FTHFLi: Formate-tetrahydrofolate ligase | ATP + Formate + 5,6,7,8-Tetrahydrofolate => 10-Formyltetrahydrofolate + ADP + Phosphate | cytosol | 6.3.4.3 | WP_091436512.1 | -
THFAT: Tetrahydrofolate aminomethyltransferase | H2O + 5,10-Methenyltetrahydrofolate => 5-Formyltetrahydrofolate + H+ | cytosol | 2.1.2.10 | WP_091437134.1 | -
FOMETRi: Aminomethyltransferase | 5-Formyltetrahydrofolate + H+ => H2O + 5,10-Methenyltetrahydrofolate | cytosol | 2.1.2.10 | WP_091441623.1 | -
GLUFT: 5-Formyltetrahydrofolate | 5-Formyltetrahydrofolate + L-Glutamate + H+ => 5,6,7,8-Tetrahydrofolate + N-Formyl-L-glutamate | cytosol | 2.1.2.5 | - | -
MTHFR2: 5,10-methylenetetrahydrofolate reductase (NADH) | 2 H+ + 5,10-Methylenetetrahydrofolate + NADH => 5-Methyltetrahydrofolate + NAD+ | cytosol | 1.5.1.20 | WP_091436229.1 | -
MTHFR2_1: 5,10-methylenetetrahydrofolate reductase (NADH) | H+ + 5,10-Methylenetetrahydrofolate + NADH => 5-Methyltetrahydrofolate + NAD+ | cytosol | 1.5.1.20 | WP_091436229.1 | -

Genes: WP_091440733.1, WP_091441623.1, WP_091437337.1, WP_091436512.1, WP_091436855.1, WP_091443280.1, WP_091440736.1, WP_091437339.1, WP_091436229.1, WP_091437134.1